One subsystem of Gut microbiome atlas model msp_1691, a genome-scale metabolic model of unclassified Phascolarctobacterium (metagenomic species pangenome msp_1691): 4 reactions.
The model file names no subsystems; reactions are grouped by the subsystem or pathway that their identifiers have in BiGG, VMH, KEGG or MetaCyc, so a group may be only a fragment of its pathway.

1. (2S,3R)-3-Hydroxybutane-1,2,3-tricarboxylate pyruvate-lyase, EC 4.1.3.30
   Methylisocitrate => Pyruvate + Succinate  (cytosol)

2. acetyl-CoA:phosphate acetyltransferase, EC 2.3.1.8
   Phosphate + H+ + Propionyl-CoA <=> CoA + Propionyl phosphate  (cytosol)

3. Propane-1,2-diol:NAD+ oxidoreductase, EC 1.1.1.77
   NADH + H+ + L-Lactaldehyde => NAD + 1,2-Propanediol  (cytosol)

4. Propane-1,3-diol:NAD+ 1-oxidoreductase, EC 1.1.1.202
   NADH + H+ + Propanal => NAD + Optal  (cytosol)

Subsystem: Propanoate metabolism